Carbohydrate metabolism > trehalose metabolism
Chlamydomonas reinhardtii, MapMan bin assignment (PLAZA 5.0)

Identifier: 3.3
Parent bin: Carbohydrate metabolism
Child terms with annotated genes: Carbohydrate metabolism > trehalose metabolism > trehalose-6-phosphate synthase (1); Carbohydrate metabolism > trehalose metabolism > trehalose-6-phosphate phosphatase (1); Carbohydrate metabolism > trehalose metabolism > trehalase (1)

Carbohydrate metabolism > trehalose metabolism > trehalose-6-phosphate synthase (1):
CHLRE_16g686200v5

Carbohydrate metabolism > trehalose metabolism > trehalose-6-phosphate phosphatase (1):
- CHLRE_12g497750v5 (uncharacterized protein)

Carbohydrate metabolism > trehalose metabolism > trehalase (1):
- CHLRE_03g195600v5 (uncharacterized protein)
